Arginine and proline metabolism - Methylotuvimicrobium alcaliphilum
KEGG pathway mah00330
Organism: Methylotuvimicrobium alcaliphilum (Prokaryotes > Bacteria > other Gammaproteobacteria > Methylotuvimicrobium)
Projected from a reference pathway through KEGG orthologs, so not all of it need apply to this organism.
Class: Metabolism > Amino acid metabolism

[Proline biosynthesis, glutamate => proline (module M00015, complete in this genome)]
(1) L-Glutamate => L-Glutamyl 5-phosphate. ATP + L-Glutamate <=> ADP + L-Glutamyl 5-phosphate (R00239, EC 2.7.2.11). Catalysed by glutamate 5-kinase: proB (MEALZ_3586).
(2) L-Glutamyl 5-phosphate => L-Glutamate 5-semialdehyde. L-Glutamate 5-semialdehyde + Orthophosphate + NADP+ <=> L-Glutamyl 5-phosphate + NADPH + H+ (R03313, EC 1.2.1.41). Catalysed by glutamate-5-semialdehyde dehydrogenase: proA (MEALZ_1845), proA (MEALZ_0802).
(3) L-Glutamate 5-semialdehyde <=> (S)-1-Pyrroline-5-carboxylate. L-Glutamate 5-semialdehyde <=> (S)-1-Pyrroline-5-carboxylate + H2O (R03314). Non-enzymatic.
(4) (S)-1-Pyrroline-5-carboxylate <=> L-Proline. L-Proline + NADP+ <=> (S)-1-Pyrroline-5-carboxylate + NADPH + H+ (R01251, EC 1.5.1.2). Catalysed by pyrroline-5-carboxylate reductase: proC (MEALZ_0136).

[Proline degradation, proline => glutamate (module M00970, complete in this genome)]
(1) L-Proline => (S)-1-Pyrroline-5-carboxylate. L-Proline + Quinone <=> (S)-1-Pyrroline-5-carboxylate + Hydroquinone (R01253, EC 1.5.5.2). Catalysed by RHH-type transcriptional regulator, proline utilization regulon repressor / proline dehydrogenase / delta 1-pyrroline-5-carboxylate dehydrogenase: MEALZ_1726.
(2) (S)-1-Pyrroline-5-carboxylate <=> L-Glutamate 5-semialdehyde. L-Glutamate 5-semialdehyde <=> (S)-1-Pyrroline-5-carboxylate + H2O (R03314). Non-enzymatic.
(3) L-Glutamate 5-semialdehyde => L-Glutamate. L-Glutamate 5-semialdehyde + NADP+ + H2O <=> L-Glutamate + NADPH + H+ (R13148, EC 1.2.1.88). Catalysed by RHH-type transcriptional regulator, proline utilization regulon repressor / proline dehydrogenase / delta 1-pyrroline-5-carboxylate dehydrogenase: MEALZ_1726.

[Proline metabolism (module M00972, partly present)]
(1) L-Ornithine <=> L-Glutamate 5-semialdehyde. L-Ornithine + 2-Oxoglutarate <=> L-Glutamate 5-semialdehyde + L-Glutamate (R00667, EC 2.6.1.13). Catalysed by ornithine--oxo-acid transaminase: MEALZ_3100, MEALZ_1333.
(2) L-Glutamate 5-semialdehyde <=> (S)-1-Pyrroline-5-carboxylate. L-Glutamate 5-semialdehyde <=> (S)-1-Pyrroline-5-carboxylate + H2O (R03314). Non-enzymatic.
(3) (S)-1-Pyrroline-5-carboxylate <=> L-Proline. L-Proline + NAD+ <=> (S)-1-Pyrroline-5-carboxylate + NADH + H+ (R01248, EC 1.5.1.2). Catalysed by pyrroline-5-carboxylate reductase: proC. Alternatively: Reaction R01251 (proC), as in step 4 of module M00015.
(4) L-Proline => (S)-1-Pyrroline-5-carboxylate. Reaction R01253 (MEALZ_1726), as in step 1 of module M00970.

[Polyamine biosynthesis, arginine => agmatine => putrescine => spermidine (module M00133, partly present)]
(1) L-Arginine => Agmatine. L-Arginine <=> Agmatine + CO2 (R00566, EC 4.1.1.19). Catalysed by arginine decarboxylase: speA (MEALZ_3409).
(2) Agmatine => Putrescine. Reaction R01157. No gene is listed for this step.
(3) New starting compound: S-Adenosyl-L-methionine => S-Adenosylmethioninamine. S-Adenosyl-L-methionine + H+ <=> S-Adenosylmethioninamine + CO2 (R00178, EC 4.1.1.50). Catalysed by S-adenosylmethionine decarboxylase: speD (MEALZ_0025).
(4) S-Adenosylmethioninamine + Putrescine => Spermidine. S-Adenosylmethioninamine + Putrescine <=> 5'-Methylthioadenosine + Spermidine (R01920, EC 2.5.1.16). Catalysed by spermidine synthase: speE (MEALZ_3408), MEALZ_3304, conserved protein of unknown function (MEALZ_1164), MEALZ_3010.

[Further reactions]
* N-Carbamoylputrescine => Putrescine. N-Carbamoylputrescine + H2O <=> Putrescine + CO2 + Ammonia (R01152, EC 3.5.1.53). Catalysed by N-carbamoylputrescine amidase: CPA (MEALZ_1873).
* Carboxyspermidine => Spermidine. Carboxyspermidine <=> Spermidine + CO2 (R09081, EC 4.1.1.96). Catalysed by carboxynorspermidine decarboxylase: MEALZ_1374.
* Creatinine => N-Methylhydantoin. Creatinine + H2O <=> N-Methylhydantoin + Ammonia (R02922, EC 3.5.4.21). Catalysed by cytosine/creatinine deaminase: cdd (MEALZ_2145).
* L-Glutamate 5-semialdehyde => L-Glutamate. L-Glutamate 5-semialdehyde + NAD+ + H2O <=> L-Glutamate + NADH + H+ (R00245, EC 1.2.1.88). Catalysed by RHH-type transcriptional regulator, proline utilization regulon repressor / proline dehydrogenase / delta 1-pyrroline-5-carboxylate dehydrogenase: MEALZ_1726.
* (S)-1-Pyrroline-5-carboxylate => L-Glutamate. (S)-1-Pyrroline-5-carboxylate + NAD+ + 2 H2O <=> L-Glutamate + NADH + H+ (R00707, EC 1.2.1.88). Catalysed by RHH-type transcriptional regulator, proline utilization regulon repressor / proline dehydrogenase / delta 1-pyrroline-5-carboxylate dehydrogenase: MEALZ_1726.
* L-1-Pyrroline-3-hydroxy-5-carboxylate => Hydroxyproline. Hydroxyproline + NAD+ <=> L-1-Pyrroline-3-hydroxy-5-carboxylate + NADH + H+ (R03291, EC 1.5.1.2). Catalysed by pyrroline-5-carboxylate reductase: proC.
* L-1-Pyrroline-3-hydroxy-5-carboxylate => Hydroxyproline. Hydroxyproline + NADP+ <=> L-1-Pyrroline-3-hydroxy-5-carboxylate + NADPH + H+ (R03293, EC 1.5.1.2). Catalysed by pyrroline-5-carboxylate reductase: proC.
* L-4-Hydroxyglutamate semialdehyde => L-erythro-4-Hydroxyglutamate. L-erythro-4-Hydroxyglutamate + NADH + H+ <=> L-4-Hydroxyglutamate semialdehyde + NAD+ + H2O (R05051, EC 1.2.1.88). Catalysed by RHH-type transcriptional regulator, proline utilization regulon repressor / proline dehydrogenase / delta 1-pyrroline-5-carboxylate dehydrogenase: MEALZ_1726.
* L-erythro-4-Hydroxyglutamate => (4R)-4-Hydroxy-2-oxoglutarate. L-erythro-4-Hydroxyglutamate + 2-Oxoglutarate <=> (4R)-4-Hydroxy-2-oxoglutarate + L-Glutamate (R05052, EC 2.6.1.1). Catalysed by aspartate aminotransferase: aspC (MEALZ_0888).
* L-erythro-4-Hydroxyglutamate => (4R)-4-Hydroxy-2-oxoglutarate. D-Aspartate + (4R)-4-Hydroxy-2-oxoglutarate <=> Oxaloacetate + L-erythro-4-Hydroxyglutamate (R05053, EC 2.6.1.21). Catalysed by D-alanine transaminase: MEALZ_3390.
* L-1-Pyrroline-3-hydroxy-5-carboxylate => L-erythro-4-Hydroxyglutamate. L-1-Pyrroline-3-hydroxy-5-carboxylate + NAD+ + 2 H2O <=> L-erythro-4-Hydroxyglutamate + NADH + H+ (R04444, EC 1.2.1.88). Catalysed by RHH-type transcriptional regulator, proline utilization regulon repressor / proline dehydrogenase / delta 1-pyrroline-5-carboxylate dehydrogenase: MEALZ_1726.
* L-1-Pyrroline-3-hydroxy-5-carboxylate => L-erythro-4-Hydroxyglutamate. L-1-Pyrroline-3-hydroxy-5-carboxylate + NADP+ + 2 H2O <=> L-erythro-4-Hydroxyglutamate + NADPH + H+ (R04445, EC 1.2.1.88). Catalysed by RHH-type transcriptional regulator, proline utilization regulon repressor / proline dehydrogenase / delta 1-pyrroline-5-carboxylate dehydrogenase: MEALZ_1726.
* L-Ornithine <=> L-Proline. L-Ornithine <=> L-Proline + Ammonia (R00671, EC 4.3.1.12). Catalysed by ornithine cyclodeaminase: arcB (MEALZ_0771).
* Peptide => L-Proline. Peptide + H2O <=> L-Proline + Peptide (R00135, EC 3.4.11.5). Catalysed by proline iminopeptidase: pip (MEALZ_0590).
* Carboxynorspermidine => Norspermidine. Carboxynorspermidine <=> Norspermidine + CO2 (R09082, EC 4.1.1.96). Catalysed by carboxynorspermidine decarboxylase: MEALZ_1374.

[Modules complete in this genome]
* Proline biosynthesis, glutamate => proline (M00015)
* Proline degradation, proline => glutamate (M00970)
